A KEGG organism pathway
Organism: Hymenobacter sediminicola (Prokaryotes > Bacteria > Bacteroidota > Hymenobacter)
Genes are placed on KEGG's reference pathway by orthology. The organism may not use every step.
Only part of this genome's gene assignments is listed here.

Genes
- H4317_13635: phospho-N-acetylmuramoyl-pentapeptide-transferase [K01000; EC 2.7.8.13]
- H4317_17480: bifunctional UDP-N-acetylmuramoyl-tripeptide:D-alanyl-D-alanine ligase\/alanine racemase [K01798; EC 5.1.1.1, 6.3.2.10]
- H4317_02375: UDP-N-acetylmuramoyl-tripeptide--D-alanyl-D-alanine ligase [K01929; EC 6.3.2.10]
- murG (H4317_13620): undecaprenyldiphospho-muramoylpentapeptide beta-N-acetylglucosaminyltransferase [K02563; EC 2.4.1.227]
- H4317_06085: M15 family metallopeptidase [K08641; EC 3.4.13.22]

Name of this pathway: Vancomycin resistance - Hymenobacter sediminicola
KEGG pathway hsk01502
Class: Human Diseases > Drug resistance: antimicrobial
